L-histidine biosynthesis in Selaginella moellendorffii

Class: Amino-acid biosynthesis. Proteins placed by automatic annotation (unreviewed entries).

Sub-pathway: L-histidine from 5-phospho-alpha-D-ribose 1-diphosphate
Step 1 of 9: ATP phosphoribosyltransferase (EC 2.4.2.17). Genes: SELMODRAFT_173388 (D8RQF7), SELMODRAFT_158178 (D8STQ4)
  1-(5-phospho-beta-D-ribosyl)-ATP + diphosphate = 5-phospho-alpha-D-ribose 1-diphosphate + ATP [RHEA:18473]
Step 2 of 9: phosphoribosyl-ATP diphosphatase (EC 3.6.1.31). Genes: SELMODRAFT_138999 (D8TGG2)
  1-(5-phospho-beta-D-ribosyl)-ATP + H2O = 1-(5-phospho-beta-D-ribosyl)-5'-AMP + diphosphate + H(+) [RHEA:22828]
Step 3 of 9: phosphoribosyl-AMP cyclohydrolase (EC 3.5.4.19); phosphoribosyl-ATP diphosphatase (EC 3.6.1.31). Genes: SELMODRAFT_409257 (D8RAW0), SELMODRAFT_411322 (D8RH99)
  1-(5-phospho-beta-D-ribosyl)-5'-AMP + H2O = 1-(5-phospho-beta-D-ribosyl)-5-[(5-phospho-beta-D-ribosylamino)methylideneamino]imidazole-4-carboxamide [RHEA:20049]
  1-(5-phospho-beta-D-ribosyl)-ATP + H2O = 1-(5-phospho-beta-D-ribosyl)-5'-AMP + diphosphate + H(+) [RHEA:22828]
Step 4 of 9: 1-(5-phosphoribosyl)-5-[(5-phosphoribosylamino)methylideneamino]imidazole-4-carboxamide isomerase (EC 5.3.1.16). Genes: SELMODRAFT_121182 (D8SNH5), SELMODRAFT_122979 (D8SRI6)
  1-(5-phospho-beta-D-ribosyl)-5-[(5-phospho-beta-D-ribosylamino)methylideneamino]imidazole-4-carboxamide = 5-[(5-phospho-1-deoxy-D-ribulos-1-ylimino)methylamino]-1-(5-phospho-beta-D-ribosyl)imidazole-4-carboxamide [RHEA:15469]
Step 5 of 9: imidazole glycerol-phosphate synthase (EC 4.3.2.10); glutaminase (EC 3.5.1.2). Genes: SELMODRAFT_89407 (D8RBX3), SELMODRAFT_175228 (D8RXQ1)
  5-[(5-phospho-1-deoxy-D-ribulos-1-ylimino)methylamino]-1-(5-phospho-beta-D-ribosyl)imidazole-4-carboxamide + L-glutamine = D-erythro-1-(imidazol-4-yl)glycerol 3-phosphate + 5-amino-1-(5-phospho-beta-D-ribosyl)imidazole-4-carboxamide + L-glutamate + H(+) [RHEA:24793]
  L-glutamine + H2O = L-glutamate + NH4(+) [RHEA:15889]
Step 6 of 9: imidazoleglycerol-phosphate dehydratase (EC 4.2.1.19). Genes: SELMODRAFT_227163 (D8QQH3), SELMODRAFT_169036 (D8R8G1)
  D-erythro-1-(imidazol-4-yl)glycerol 3-phosphate = 3-(imidazol-4-yl)-2-oxopropyl phosphate + H2O [RHEA:11040]
Step 8 of 9: histidinol-phosphatase (EC 3.1.3.15). Genes: SELMODRAFT_81253 (D8QZT5), SELMODRAFT_270021 (D8TC53)
  L-histidinol phosphate + H2O = L-histidinol + phosphate [RHEA:14465]
Step 9 of 9: histidinol dehydrogenase (EC 1.1.1.23). Genes: SELMODRAFT_96933 (D8RLE5), SELMODRAFT_107041 (D8S1U5)
  L-histidinol + 2 NAD(+) + H2O = L-histidine + 2 NADH + 3 H(+) [RHEA:20641]
